Alanine, aspartate and glutamate metabolism - Micavibrio aeruginosavorus ARL-13
KEGG pathway mai00250
Organism: Micavibrio aeruginosavorus ARL-13 (Prokaryotes > Bacteria > Bdellovibrionota > Micavibrio)
Projected from a reference pathway through KEGG orthologs, so not all of it need apply to this organism.
Class: Metabolism > Amino acid metabolism

Reactions:
* Succinate semialdehyde => Succinate. Succinate semialdehyde + NAD+ + H2O <=> Succinate + NADH + H+ (R00713, EC 1.2.1.16). Catalysed by succinate-semialdehyde dehydrogenase / glutarate-semialdehyde dehydrogenase: MICA_105.
* Succinate semialdehyde => Succinate. Succinate semialdehyde + NADP+ + H2O <=> Succinate + NADPH + H+ (R00714, EC 1.2.1.16, 1.2.1.79). Catalysed by succinate-semialdehyde dehydrogenase / glutarate-semialdehyde dehydrogenase: MICA_105.
* L-Glutamate <=> Ammonia + 2-Oxoglutarate. L-Glutamate + NAD+ + H2O <=> 2-Oxoglutarate + Ammonia + NADH + H+ (R00243, EC 1.4.1.2, 1.4.1.3). Catalysed by glutamate dehydrogenase (NAD(P)+): MICA_1608; glutamate dehydrogenase: gdhB (MICA_264).
* L-Glutamate <=> Ammonia + 2-Oxoglutarate. L-Glutamate + NADP+ + H2O <=> 2-Oxoglutarate + Ammonia + NADPH + H+ (R00248, EC 1.4.1.3). Catalysed by glutamate dehydrogenase (NAD(P)+): MICA_1608.
* L-Glutamate => L-Glutamine. ATP + L-Glutamate + Ammonia <=> ADP + Orthophosphate + L-Glutamine (R00253, EC 6.3.1.2). Catalysed by glutamine synthetase: glnA (MICA_1387).
* L-Glutamine => Ammonia + L-Glutamate. L-Glutamine + H2O <=> L-Glutamate + Ammonia (R00256, EC 6.3.5.5). Catalysed by carbamoyl-phosphate synthase large subunit: carB (MICA_1589); carbamoyl-phosphate synthase small subunit: carA (MICA_1587).
* L-Glutamine => Carbamoyl phosphate. 2 ATP + L-Glutamine + HCO3- + H2O <=> 2 ADP + Orthophosphate + L-Glutamate + Carbamoyl phosphate (R00575, EC 6.3.5.5). Catalysed by carbamoyl-phosphate synthase large subunit: carB; carbamoyl-phosphate synthase small subunit: carA.
* L-Glutamine => D-Glucosamine 6-phosphate. L-Glutamine + D-Fructose 6-phosphate <=> L-Glutamate + D-Glucosamine 6-phosphate (R00768, EC 2.6.1.16). Catalysed by glutamine---fructose-6-phosphate transaminase (isomerizing): glmS (MICA_2394).
* (S)-1-Pyrroline-5-carboxylate <=> L-Glutamate. (S)-1-Pyrroline-5-carboxylate + NAD+ + 2 H2O <=> L-Glutamate + NADH + H+ (R00707, EC 1.2.1.88). Catalysed by RHH-type transcriptional regulator, proline utilization regulon repressor / proline dehydrogenase / delta 1-pyrroline-5-carboxylate dehydrogenase: putA (MICA_209).
* (S)-1-Pyrroline-5-carboxylate <=> L-Glutamate. (S)-1-Pyrroline-5-carboxylate + NADP+ + 2 H2O <=> L-Glutamate + NADPH + H+ (R00708, EC 1.2.1.88). Catalysed by RHH-type transcriptional regulator, proline utilization regulon repressor / proline dehydrogenase / delta 1-pyrroline-5-carboxylate dehydrogenase: putA.
* Pyruvate => L-Alanine. L-Alanine + NAD+ + H2O <=> Pyruvate + Ammonia + NADH + H+ (R00396, EC 1.4.1.1). Catalysed by alanine dehydrogenase: ald (MICA_1377).
* L-Aspartate <=> Oxaloacetate. L-Aspartate + 2-Oxoglutarate <=> Oxaloacetate + L-Glutamate (R00355, EC 2.6.1.1). Catalysed by aspartate aminotransferase: MICA_1604, MICA_235.
* L-Aspartate <=> L-Asparagine. ATP + L-Aspartate + L-Glutamine + H2O <=> AMP + Diphosphate + L-Asparagine + L-Glutamate (R00578, EC 6.3.5.4). Catalysed by asparagine synthase (glutamine-hydrolysing): MICA_1008, MICA_1023.
* L-Aspartate => N6-(1,2-Dicarboxyethyl)-AMP. GTP + IMP + L-Aspartate <=> GDP + Orthophosphate + N6-(1,2-Dicarboxyethyl)-AMP (R01135, EC 6.3.4.4). Catalysed by adenylosuccinate synthase: purA (MICA_524).
* N6-(1,2-Dicarboxyethyl)-AMP => Fumarate. N6-(1,2-Dicarboxyethyl)-AMP <=> Fumarate + AMP (R01083, EC 4.3.2.2). Catalysed by adenylosuccinate lyase: purB (MICA_1784).
* L-Aspartate => N-Carbamoyl-L-aspartate. Carbamoyl phosphate + L-Aspartate <=> Orthophosphate + N-Carbamoyl-L-aspartate (R01397, EC 2.1.3.2). Catalysed by aspartate carbamoyltransferase catalytic subunit: pyrB (MICA_1941).
